L-homocysteine biosynthesis in Flavivirga aquatica

Class: Amino-acid biosynthesis. Proteins placed by automatic annotation (unreviewed entries).

Sub-pathway: L-homocysteine from S-adenosyl-L-homocysteine
Step 1 of 1: adenosylhomocysteinase (EC 3.13.2.1). Genes: ahcY (A8C32_11330, A0A1E5TD83)
  S-adenosyl-L-homocysteine + H2O = L-homocysteine + adenosine [RHEA:21708]
